EMBL GEMs Anaerobium acetethylicum GluBS11: Pyrimidine metabolism
Organism: Anaerobium acetethylicum GluBS11
3 reactions and 3 genes.
The model file names no subsystems; reactions are grouped by the subsystem or pathway that their identifiers have in BiGG, VMH, KEGG or MetaCyc, so a group may be only a fragment of its pathway.

- DCMP + H+ + H2O <=> DUMP + Ammonium in the cytosol. DCMP deaminase (EC 3.5.4.12), encoded by WP_091231410.1.
- Cytosine + Alpha-D-Ribose 1-phosphate => Cytidine + Phosphate in the cytosol. Pyrimidine-nucleoside phosphorylase (cytosine) (EC 2.4.2.2), encoded by WP_091233541.1.
- ITP + Uridine => H+ + IDP + UMP in the cytosol. Uridine kinase (ITP:Uridine) (EC 2.7.1.48), encoded by WP_091231958.1.